Heme O biosynthesis in Vreelandella sedimenti

Class: Porphyrin-containing compound metabolism. Proteins placed by automatic annotation (unreviewed entries).

Sub-pathway: heme O from protoheme
Step 1 of 1: heme o synthase (EC 2.5.1.141). Genes: cyoE (HZU72_11355, A0A7Z0N7E2), cyoE (HZU72_21375, A0A7Z0NBE4)
  heme b + (2E,6E)-farnesyl diphosphate + H2O = Fe(II)-heme o + diphosphate [RHEA:28070]
